Oxidative phosphorylation - Gluconobacter japonicus
KEGG pathway gjo00190
Organism: Gluconobacter japonicus (Prokaryotes > Bacteria > Alphaproteobacteria > Gluconobacter)
Derived from the reference map by orthology, which does not show that the pathway is active here.
Only part of this genome's gene assignments is listed here.
Class: Metabolism > Energy metabolism

Genes:
  atpA (ACQW08_11430): F-type H+/Na+-transporting ATPase subunit alpha [K02111; EC 7.1.2.2, 7.2.2.1]
  atpD (ACQW08_11420): F-type H+/Na+-transporting ATPase subunit beta [K02112; EC 7.1.2.2, 7.2.2.1]
  atpC (ACQW08_11415): F-type H+-transporting ATPase subunit epsilon [K02114]
  cyoB (ACQW08_08405): cytochrome o ubiquinol oxidase subunit I [K02298; EC 7.1.1.3]
